Protein lipoylation via exogenous pathway in Edwardsiella tarda FL6-60

Class: Protein modification. Proteins placed by automatic annotation (unreviewed entries).

Sub-pathway: protein N(6)-(lipoyl)lysine from lipoate
Step 1 of 2: lipoate--protein ligase (EC 6.3.1.20). Genes: ETAF_1631 (A0A0H3DUX5)
  L-lysyl-[lipoyl-carrier protein] + (R)-lipoate + ATP = N(6)-[(R)-lipoyl]-L-lysyl-[lipoyl-carrier protein] + AMP + diphosphate + H(+) [RHEA:49288]
